Pathway: Glycerophospholipid metabolism - Aspergillus niger (black aspergilli)
KEGG pathway ang00564
Organism: Aspergillus niger (black aspergilli) (Eukaryotes > Fungi > Ascomycetes > Eurotiomycetes)
Genes are placed on KEGG's reference pathway by orthology. The organism may not use every step.
Class: Metabolism > Lipid metabolism

Phosphatidylethanolamine (PE) biosynthesis, ethanolamine => PE (module M00092, complete in this genome):
Step 1: Ethanolamine => Ethanolamine phosphate. ATP + Ethanolamine <=> ADP + Ethanolamine phosphate (R01468, EC 2.7.1.82). Catalysed by ethanolamine kinase: An08g03670.
Step 2: Ethanolamine phosphate => CDP-ethanolamine. CTP + Ethanolamine phosphate <=> Diphosphate + CDP-ethanolamine (R02038, EC 2.7.7.14). Catalysed by ethanolamine-phosphate cytidylyltransferase: An04g00140.
Step 3: CDP-ethanolamine => Phosphatidylethanolamine. CDP-ethanolamine + 1,2-Diacyl-sn-glycerol <=> CMP + Phosphatidylethanolamine (R02057, EC 2.7.8.1). Catalysed by ethanolaminephosphotransferase: An11g09660, An16g07870.

Phosphatidylethanolamine (PE) biosynthesis, PA => PS => PE (module M00093, complete in this genome):
Step 1: Phosphatidate => CDP-diacylglycerol. CTP + Phosphatidate <=> Diphosphate + CDP-diacylglycerol (R01799, EC 2.7.7.41). Catalysed by phosphatidate cytidylyltransferase: An07g09570.
Step 2: CDP-diacylglycerol => Phosphatidylserine. CDP-diacylglycerol + L-Serine <=> CMP + Phosphatidylserine (R01800, EC 2.7.8.8). Catalysed by CDP-diacylglycerol---serine O-phosphatidyltransferase: An01g09480.
Step 3: Phosphatidylserine => Phosphatidylethanolamine. Phosphatidylserine <=> Phosphatidylethanolamine + CO2 (R02055, EC 4.1.1.65). Catalysed by phosphatidylserine decarboxylase: An01g14110, An09g04710, An12g00910.

Phosphatidylcholine (PC) biosynthesis, choline => PC (module M00090, partly present):
Step 1: Choline => Choline phosphate. ATP + Choline <=> ADP + Choline phosphate (R01021, EC 2.7.1.32). Catalysed by choline kinase: An01g11150.
Step 2: Choline phosphate => CDP-choline. CTP + Choline phosphate <=> Diphosphate + CDP-choline (R01890, EC 2.7.7.15). Catalysed by choline-phosphate cytidylyltransferase: An08g00840.
Step 3: CDP-choline => Phosphatidylcholine. Reaction R01321. No gene is listed for this step.

Further reactions:
* Phosphatidylethanolamine => Phosphatidyl-N-methylethanolamine. S-Adenosyl-L-methionine + Phosphatidylethanolamine <=> S-Adenosyl-L-homocysteine + Phosphatidyl-N-methylethanolamine (R02056, EC 2.1.1.17). Catalysed by phosphatidylethanolamine N-methyltransferase: An15g06310.
* Acetylcholine => Choline. Acetylcholine + H2O <=> Choline + Acetate (R01026, EC 3.1.1.7). Catalysed by acetylcholinesterase: An03g01700, An06g00460, An07g04470, An12g06560, An16g08070.
* Phosphatidylcholine => Phosphatidate. Phosphatidylcholine + H2O <=> Phosphatidate + Choline (R01310, EC 3.1.4.4). Catalysed by phospholipase D1/2: An07g02240, An11g11010, An15g07040.
* Phosphatidate => 1,2-Diacyl-sn-glycerol. Phosphatidate + H2O <=> 1,2-Diacyl-sn-glycerol + Orthophosphate (R02239, EC 3.1.3.4). Catalysed by phosphatidate phosphatase LPIN: An01g12610; diacylglycerol diphosphate phosphatase / phosphatidate phosphatase: An04g03870, An11g05330.
* 1,2-Diacyl-sn-glycerol => Diacylglycerylhomoserine. 1,2-Diacyl-sn-glycerol + S-Adenosyl-L-methionine <=> Diacylglycerylhomoserine + 5'-Methylthioadenosine (R09072). Catalysed by betaine lipid synthase: An02g02840.
* Diacylglycerylhomoserine => Diacylglyceryl-N,N,N-trimethylhomoserine. Diacylglycerylhomoserine + 3 S-Adenosyl-L-methionine <=> Diacylglyceryl-N,N,N-trimethylhomoserine + 3 S-Adenosyl-L-homocysteine (R09073). Catalysed by betaine lipid synthase: An02g02840.
* 1,2-Diacyl-sn-glycerol => Phosphatidate. CTP + 1,2-Diacyl-sn-glycerol <=> CDP + Phosphatidate (R09944, EC 2.7.1.174). Catalysed by diacylglycerol kinase (CTP): An02g09160.
* Phosphatidylcholine => Choline phosphate + 1,2-Diacyl-sn-glycerol. Phosphatidylcholine + H2O <=> 1,2-Diacyl-sn-glycerol + Choline phosphate (R01312, EC 3.1.4.3). Catalysed by phospholipase C: An01g11130, An01g14940, An13g03600.
* Phosphatidylcholine => 1-Acyl-sn-glycero-3-phosphocholine. Phosphatidylcholine + H2O <=> 1-Acyl-sn-glycero-3-phosphocholine + Fatty acid (R01315, EC 3.1.1.4). Catalysed by TAG lipase / steryl ester hydrolase / phospholipase A2 / LPA acyltransferase: An04g03220; cytosolic phospholipase A2: An02g04040.
* 1-Acyl-sn-glycero-3-phosphocholine => Phosphatidylcholine. Acyl-CoA + 1-Acyl-sn-glycero-3-phosphocholine <=> CoA + Phosphatidylcholine (R01318, EC 2.3.1.23). Catalysed by lysophospholipid acyltransferase: An15g00450.
* 1-Acyl-sn-glycero-3-phosphocholine => sn-Glycero-3-phosphocholine. 1-Acyl-sn-glycero-3-phosphocholine + H2O <=> sn-Glycero-3-phosphocholine + Fatty acid (R02746, EC 3.1.1.5). Catalysed by lysophospholipid hydrolase: An14g03050.
* sn-Glycero-3-phosphocholine => sn-Glycerol 3-phosphate + Choline. sn-Glycero-3-phosphocholine + H2O <=> Choline + sn-Glycerol 3-phosphate (R01030, EC 3.1.4.46). Catalysed by glycerophosphodiester phosphodiesterase: An15g04850, An18g03170.
* sn-Glycerol 3-phosphate <=> Glycerone phosphate. sn-Glycerol 3-phosphate + NAD+ <=> Glycerone phosphate + NADH + H+ (R00842, EC 1.1.1.8). Catalysed by glycerol-3-phosphate dehydrogenase (NAD+): An01g06110, An15g07390.
* Acylglycerone phosphate => 1-Acyl-sn-glycerol 3-phosphate. 1-Acyl-sn-glycerol 3-phosphate + NADP+ <=> Acylglycerone phosphate + NADPH + H+ (R02756, EC 1.1.1.101). Catalysed by 1-acylglycerone phosphate reductase: An08g05320, An14g00300, An18g00230.
* 1-Acyl-sn-glycerol 3-phosphate => Phosphatidate. Phosphatidate + CoA <=> 1-Acyl-sn-glycerol 3-phosphate + Acyl-CoA (R02241, EC 2.3.1.51). Catalysed by lysophosphatidate acyltransferase: An12g03960; lysophospholipid acyltransferase: An15g00450; TAG lipase / steryl ester hydrolase / phospholipase A2 / LPA acyltransferase: An04g03220.
* sn-Glycerol 3-phosphate <=> Glycerone phosphate. sn-Glycerol 3-phosphate + FAD <=> Glycerone phosphate + FADH2 (R00848, EC 1.1.5.3). Catalysed by glycerol-3-phosphate dehydrogenase: An08g00210.
* sn-Glycerol 3-phosphate => 1-Acyl-sn-glycerol 3-phosphate. sn-Glycerol 3-phosphate + Acyl-CoA <=> 1-Acyl-sn-glycerol 3-phosphate + CoA (R00851, EC 2.3.1.15). Catalysed by glycerol-3-phosphate O-acyltransferase / dihydroxyacetone phosphate acyltransferase: An14g03360.
* 2-Acyl-sn-glycero-3-phosphocholine => sn-Glycero-3-phosphocholine. 2-Acyl-sn-glycero-3-phosphocholine + H2O <=> sn-Glycero-3-phosphocholine + Fatty acid (R02747, EC 3.1.1.5). Catalysed by lysophospholipid hydrolase: An14g03050.
* Phosphatidylethanolamine => Phosphatidate. Phosphatidylethanolamine + H2O <=> Ethanolamine + Phosphatidate (R02051, EC 3.1.4.4). Catalysed by phospholipase D1/2: An07g02240, An11g11010, An15g07040.
* Phosphatidylethanolamine => Ethanolamine phosphate + 1,2-Diacyl-sn-glycerol. Phosphatidylethanolamine + H2O <=> 1,2-Diacyl-sn-glycerol + Ethanolamine phosphate (R02052, EC 3.1.4.3). Catalysed by phospholipase C: An01g11130, An01g14940, An13g03600.
* Phosphatidylethanolamine => 1-Acyl-sn-glycero-3-phosphoethanolamine. Phosphatidylethanolamine + H2O <=> 1-Acyl-sn-glycero-3-phosphoethanolamine + Fatty acid (R02053, EC 3.1.1.4). Catalysed by TAG lipase / steryl ester hydrolase / phospholipase A2 / LPA acyltransferase: An04g03220; cytosolic phospholipase A2: An02g04040.
* 1-Acyl-sn-glycero-3-phosphoethanolamine => sn-Glycero-3-phosphoethanolamine. 1-Acyl-sn-glycero-3-phosphoethanolamine + H2O <=> Fatty acid + sn-Glycero-3-phosphoethanolamine (R03416, EC 3.1.1.5). Catalysed by lysophospholipid hydrolase: An14g03050.
* sn-Glycero-3-phosphoethanolamine => Ethanolamine + sn-Glycerol 3-phosphate. sn-Glycero-3-phosphoethanolamine + H2O <=> Ethanolamine + sn-Glycerol 3-phosphate (R01470, EC 3.1.4.46). Catalysed by glycerophosphodiester phosphodiesterase: An15g04850, An18g03170.
* 1-Acyl-sn-glycero-3-phosphoethanolamine => Phosphatidylethanolamine. Phosphatidylethanolamine + CoA <=> 1-Acyl-sn-glycero-3-phosphoethanolamine + Acyl-CoA (R04480, EC 2.3.1.23). Catalysed by lysophospholipid acyltransferase: An15g00450.
* 2-Acyl-sn-glycero-3-phosphoethanolamine => sn-Glycero-3-phosphoethanolamine. 2-Acyl-sn-glycero-3-phosphoethanolamine + H2O <=> Fatty acid + sn-Glycero-3-phosphoethanolamine (R03417, EC 3.1.1.5). Catalysed by lysophospholipid hydrolase: An14g03050.
* CDP-diacylglycerol => Phosphatidylglycerophosphate. CDP-diacylglycerol + sn-Glycerol 3-phosphate <=> CMP + Phosphatidylglycerophosphate (R01801, EC 2.7.8.5). Catalysed by CDP-diacylglycerol---glycerol-3-phosphate 3-phosphatidyltransferase: An17g01120.
* Phosphatidylglycerophosphate => Phosphatidylglycerol. Phosphatidylglycerophosphate + H2O <=> Phosphatidylglycerol + Orthophosphate (R02029, EC 3.1.3.27). Catalysed by phosphatidylglycerophosphatase: An04g06680.
* Phosphatidylglycerol => 1,2-Diacyl-sn-glycerol + 1,2-Diacyl-sn-glycerol. Phosphatidylglycerol + H2O <=> 1,2-Diacyl-sn-glycerol + sn-Glycerol 3-phosphate (R02027, EC 3.1.4.3). Catalysed by phospholipase C: An01g11130, An01g14940, An13g03600.
* CDP-diacylglycerol + Phosphatidylglycerol => Cardiolipin. Phosphatidylglycerol + CDP-diacylglycerol <=> Cardiolipin + CMP (R02030, EC 2.7.8.41). Catalysed by cardiolipin synthase (CMP-forming): An15g01020.
* Cardiolipin => Monolysocardiolipin. Cardiolipin + H2O <=> Monolysocardiolipin + Fatty acid (R09038, EC 3.1.1.-). Catalysed by cardiolipin-specific phospholipase: An01g02690.
* Monolysocardiolipin => Cardiolipin. Acyl-CoA + Monolysocardiolipin <=> CoA + Cardiolipin (R09037, EC 2.3.1.-). Catalysed by monolysocardiolipin acyltransferase: An02g05000.
* CDP-diacylglycerol => 1-Phosphatidyl-D-myo-inositol. CDP-diacylglycerol + myo-Inositol <=> CMP + 1-Phosphatidyl-D-myo-inositol (R01802, EC 2.7.8.11). Catalysed by CDP-diacylglycerol--inositol 3-phosphatidyltransferase: An01g14140.
* 1-Acylglycerophosphoinositol => 1-Phosphatidyl-D-myo-inositol. Acyl-CoA + 1-Acylglycerophosphoinositol <=> CoA + 1-Phosphatidyl-D-myo-inositol (R09034, EC 2.3.1.-). Catalysed by lysophospholipid acyltransferase: An15g00450.
* 1-Acyl-sn-glycero-3-phosphoserine => Phosphatidylserine. Acyl-CoA + 1-Acyl-sn-glycero-3-phosphoserine <=> CoA + Phosphatidylserine (R09035, EC 2.3.1.-). Catalysed by lysophospholipid acyltransferase: An15g00450.
* 1-Acyl-sn-glycero-3-phosphoglycerol => Phosphatidylglycerol. Acyl-CoA + 1-Acyl-sn-glycero-3-phosphoglycerol <=> CoA + Phosphatidylglycerol (R09036, EC 2.3.1.-). Catalysed by lysophospholipid acyltransferase: An15g00450.

Other genes on the map:
* An02g13220: lysophospholipase [K13333; EC 3.1.1.5]
* An04g03590: lysophospholipase [K13333; EC 3.1.1.5]
* An05g01010: lysophospholipase [K13333; EC 3.1.1.5]
* An09g01240: lysophospholipase [K13333; EC 3.1.1.5]
* An18g01090: lysophospholipase [K13333; EC 3.1.1.5]

Compounds on the reference map, across all species:
Acyl-CoA; L-Serine; Acetaldehyde; sn-Glycerol 3-phosphate; Glycerone phosphate; Choline; Phosphatidylcholine; Ethanolamine; CDP-diacylglycerol; CDP-choline; Phosphatidylglycerol; Ethanolamine phosphate; Phosphatidylethanolamine; Phosphatidate; CDP-glycerol; CDP-ethanolamine; Choline phosphate; sn-Glycerol 1-phosphate; 1,2-Diacyl-sn-glycerol; sn-Glycero-3-phosphocholine; 1-Acyl-sn-glycerol 3-phosphate; 1-Phosphatidyl-D-myo-inositol; N-Methylethanolamine phosphate; sn-Glycero-3-phosphoethanolamine; Phosphatidyl-N-methylethanolamine; Acetylcholine; Phosphatidylserine; Acylglycerone phosphate; 1-Acylglycerophosphoinositol; L-Serine-phosphoethanolamine; Phosphatidylglycerophosphate; 2-Acyl-sn-glycerol 3-phosphate; 1-Acyl-sn-glycero-3-phosphocholine; 2-Acyl-sn-glycero-3-phosphocholine; Phosphatidyl-N-dimethylethanolamine; 1-Acyl-sn-glycero-3-phosphoethanolamine; 3-(O-Geranylgeranyl)-sn-glycerol 1-phosphate; 2,3-Bis-(O-geranylgeranyl)-sn-glycerol 1-phosphate; 2-Acyl-sn-glycero-3-phosphoethanolamine; 2-Acyl-sn-glycero-3-phosphoserine; Aminoacyl-phosphatidylglycerol; Cardiolipin; Triethanolamine; Diethanolamine; Phosphodimethylethanolamine; CDP-2,3-bis-(O-geranylgeranyl)-sn-glycerol; 1-Acyl-sn-glycero-3-phosphoserine; 1-Acyl-sn-glycero-3-phosphoglycerol; Monolysocardiolipin; Diacylglycerylhomoserine; Diacylglyceryl-N,N,N-trimethylhomoserine; 2,3-Bis-(O-geranylgeranyl)-sn-glycero-1-phospho-L-serine; 2,3-Bis-(O-phytanyl)-sn-glycerol 1-phosphate; Heptaprenylglyceryl phosphate; Heptaprenylglycerol; Diacetylheptaprenylglycerol

Modules complete in this genome:
* Phosphatidylethanolamine (PE) biosynthesis, ethanolamine => PE (M00092)
* Phosphatidylethanolamine (PE) biosynthesis, PA => PS => PE (M00093)

Related pathways:
* Glycolysis / Gluconeogenesis; Glycine, serine and threonine metabolism; Glycerolipid metabolism; Inositol phosphate metabolism; Glycosylphosphatidylinositol (GPI)-anchor biosynthesis; Ether lipid metabolism; Pyruvate metabolism
